Carbohydrate metabolism > oxidative pentose phosphate pathway > oxidative phase > glucose-6-phosphate dehydrogenase
Ananas comosus, MapMan bin assignment (PLAZA 5.0)

Identifier: 3.9.1.1
Parent bin: Carbohydrate metabolism > oxidative pentose phosphate pathway > oxidative phase

Genes assigned to this bin (4):
Aco022384, LOC109716948, LOC109718044, LOC109726489
